Phospholipid biosynthesis in Entomospira culicis BR151

Genome GCF_028748145.1 (Spirochaetota); 3 of 8 orthologous groups present.

- PlsC, 1-acyl-sn-glycerol-3-phosphate acyltransferase (COG0204; EC 2.3.1.51): PVA46_RS07355 (WP_167696089.1, 251 aa)
  a 1-acyl-sn-glycero-3-phosphate + an acyl-CoA = a 1,2-diacyl-sn-glycero-3-phosphate + CoA
- PgsA, Phosphatidylglycerophosphate synthase (COG0558; EC 2.7.8.5): PVA46_RS01125 (WP_167694941.1, 203 aa)
  a CDP-1,2-diacyl-sn-glycerol + sn-glycerol 3-phosphate = a 1,2-diacyl-sn-glycero-3-phospho-(1'-sn-glycero-3'-phosphate) + CMP + H(+)
- PgpB, Membrane-associated phospholipid phosphatase (COG0671; EC 3.1.3.27): PVA46_RS07830 (WP_167696353.1, 182 aa)
  a 1,2-diacyl-sn-glycero-3-phospho-(1'-sn-glycero-3'-phosphate) + H2O = a 1,2-diacyl-sn-glycero-3-phospho-(1'-sn-glycerol) + phosphate
Not found in this genome: PlsB (COG2937), CdsA (COG0575), Cls (COG1502), Psd (COG0688), PgpA (COG1267)
